A KEGG organism pathway
Organism: Marinomonas rhizomae (Prokaryotes > Bacteria > other Gammaproteobacteria > Marinomonas)
Derived from the reference map by orthology, which does not show that the pathway is active here.
Only part of this genome's gene assignments is listed here.

Reaction sequence 1 (genes listed for only part of it):
(1) S,S-Dimethyl-beta-propiothetin => Dimethyl sulfide + 3-Hydroxypropanoate. Reaction R13452.
(2) 3-Hydroxypropanoate => 3-Oxopropanoate. Reaction R13457.
(3) 3-Oxopropanoate => Acetyl-CoA. 3-Oxopropanoate + CoA + NAD+ <=> Acetyl-CoA + CO2 + NADH + H+ (R00705, EC 1.2.1.18, 1.2.1.27). Catalysed by malonate-semialdehyde dehydrogenase (acetylating) / methylmalonate-semialdehyde dehydrogenase: KDW99_13200. Alternatively: 3-Oxopropanoate + CoA + NADP+ <=> Acetyl-CoA + CO2 + NADPH + H+ (R00706, EC 1.2.1.18). Catalysed by malonate-semialdehyde dehydrogenase (acetylating) / methylmalonate-semialdehyde dehydrogenase: KDW99_13200.

Further reactions:
  Propenoyl-CoA <=> 3-Hydroxypropionyl-CoA. 3-Hydroxypropionyl-CoA <=> Propenoyl-CoA + H2O (R03045, EC 4.2.1.17). Catalysed by 3-hydroxyacyl-CoA dehydrogenase / enoyl-CoA hydratase / 3-hydroxybutyryl-CoA epimerase / enoyl-CoA isomerase: fadB (KDW99_13300).
  Oxaloacetate + Propanoyl-CoA <=> 2-Methylcitrate. 2-Methylcitrate + CoA <=> Propanoyl-CoA + Oxaloacetate + H2O (R00931, EC 2.3.3.5). Catalysed by 2-methylcitrate synthase: prpC (KDW99_04280).
  2-Methylcitrate => (Z)-But-2-ene-1,2,3-tricarboxylate. 2-Methylcitrate <=> (Z)-But-2-ene-1,2,3-tricarboxylate + H2O (R04424, EC 4.2.1.79). Catalysed by 2-methylcitrate dehydratase: prpD (KDW99_04275).
  (Z)-But-2-ene-1,2,3-tricarboxylate <=> (2S,3R)-3-Hydroxybutane-1,2,3-tricarboxylate. (2S,3R)-3-Hydroxybutane-1,2,3-tricarboxylate <=> (Z)-But-2-ene-1,2,3-tricarboxylate + H2O (R04425, EC 4.2.1.99). Catalysed by aconitate hydratase A / 2-methylisocitrate dehydratase: acnA (KDW99_08300), acnA (KDW99_14275).
  (2S,3R)-3-Hydroxybutane-1,2,3-tricarboxylate <=> Succinate. (2S,3R)-3-Hydroxybutane-1,2,3-tricarboxylate <=> Pyruvate + Succinate (R00409, EC 4.1.3.30). Catalysed by methylisocitrate lyase: prpB (KDW99_04285).
  Propanoyl-CoA <=> Propionyladenylate. Propionyladenylate + CoA <=> AMP + Propanoyl-CoA (R00926, EC 6.2.1.1). Catalysed by acetyl-CoA synthetase: acs (KDW99_13885).
  Propionyladenylate <=> Propanoate. ATP + Propanoate <=> Diphosphate + Propionyladenylate (R01354, EC 6.2.1.1). Catalysed by acetyl-CoA synthetase: acs.
  Propanoyl phosphate <=> Propanoyl-CoA. Propanoyl-CoA + Orthophosphate <=> Propanoyl phosphate + CoA (R00921, EC 2.3.1.8). Catalysed by phosphate acetyltransferase: pta (KDW99_10585).
  Enzyme N6-(dihydrolipoyl)lysine => Enzyme N6-(lipoyl)lysine. Enzyme N6-(dihydrolipoyl)lysine + NAD+ <=> Enzyme N6-(lipoyl)lysine + NADH + H+ (R07618, EC 1.8.1.4). Catalysed by dihydrolipoyl dehydrogenase: lpdA (KDW99_00265), lpdA (KDW99_07345).
  beta-Alanine <=> 3-Oxopropanoate. beta-Alanine + 2-Oxoglutarate <=> 3-Oxopropanoate + L-Glutamate (R00908, EC 2.6.1.19). Catalysed by 4-aminobutyrate aminotransferase / (S)-3-amino-2-methylpropionate transaminase / 5-aminovalerate transaminase: gabT (KDW99_00205).
  Acetyl-CoA => Malonyl-CoA. ATP + Acetyl-CoA + HCO3- <=> ADP + Orthophosphate + Malonyl-CoA (R00742, EC 6.4.1.2). Catalysed by acetyl-CoA carboxylase, biotin carboxylase subunit: accC (KDW99_06745); acetyl-CoA carboxylase carboxyl transferase subunit alpha: accA (KDW99_05535); acetyl-CoA carboxylase carboxyl transferase subunit beta: KDW99_11210; acetyl-CoA carboxylase biotin carboxyl carrier protein: KDW99_06750.
  (S)-Methylmalonate semialdehyde => Propanoyl-CoA. (S)-Methylmalonate semialdehyde + CoA + NAD+ <=> Propanoyl-CoA + CO2 + NADH + H+ (R00935, EC 1.2.1.27). Catalysed by malonate-semialdehyde dehydrogenase (acetylating) / methylmalonate-semialdehyde dehydrogenase: KDW99_13200.
  Succinate <=> Succinyl-CoA. ATP + Succinate + CoA <=> ADP + Orthophosphate + Succinyl-CoA (R00405, EC 6.2.1.5). Catalysed by succinyl-CoA synthetase alpha subunit: sucD (KDW99_07355); succinyl-CoA synthetase beta subunit: sucC (KDW99_07350).

The pathway described above: Propanoate metabolism - Marinomonas rhizomae
KEGG pathway mrhi00640
Class: Metabolism > Carbohydrate metabolism

Modules complete in this genome:
  Dimethylsulfoniopropionate (DMSP) degradation, cleavage pathway, DMSP => acetyl-CoA (M00991)
  Methylcitrate cycle (M00982)
